Organism: Coffea canephora
Source: MapMan bin assignment (PLAZA 5.0)

Genes assigned to this bin (1):
- Cc06_g10740

MapMan bin: Protein modification > targeting peptide maturation > mitochondrion > MPP mitochondrial signal peptidase heterodimer > subunit alpha
Identifier: 18.11.2.2.1
Parent bin: Protein modification > targeting peptide maturation > mitochondrion > MPP mitochondrial signal peptidase heterodimer
